Organism: Pelistega ratti. Proteins placed by automatic annotation (unreviewed entries).

Member: apolipoprotein N-acyltransferase (EC 2.3.1.269). Genes: lnt (F9B74_08875, A0A6L9Y7P7)
  N-terminal S-1,2-diacyl-sn-glyceryl-L-cysteinyl-[lipoprotein] + a glycerophospholipid = N-acyl-S-1,2-diacyl-sn-glyceryl-L-cysteinyl-[lipoprotein] + a 2-acyl-sn-glycero-3-phospholipid + H(+) [RHEA:48228]

Pathway: lipoprotein biosynthesis (N-acyl transfer) (protein modification) in Pelistega ratti.
